A KEGG organism pathway
Organism: Cutaneotrichosporon cavernicola (Eukaryotes > Fungi > Basidiomycetes > Tremellomycetes)
Projected from a reference pathway through KEGG orthologs, so not all of it need apply to this organism.

[Reactions]
* L-Aspartate => 4-Phospho-L-aspartate. ATP + L-Aspartate <=> ADP + 4-Phospho-L-aspartate (R00480, EC 2.7.2.4). Catalysed by aspartate kinase: HOM3 (CcaHIS019_0201190).
* Sulfate => Adenylyl sulfate. ATP + Sulfate <=> Diphosphate + Adenylyl sulfate (R00529, EC 2.7.7.4). Catalysed by sulfate adenylyltransferase: MET3 (CcaHIS019_0201850).

[Other genes on the map]
* HOM2 (CcaHIS019_0104790): uncharacterized protein [K00133; EC 1.2.1.11]

This pathway is Monobactam biosynthesis - Cutaneotrichosporon cavernicola.
KEGG pathway ccac00261
Class: Metabolism > Biosynthesis of other secondary metabolites
